Folate biosynthesis in Candida dubliniensis (strain CD36 / ATCC MYA-646 / CBS 7987 / NCPF 3949 / NRRL Y-17841)
Subsystem of Path2Models BMID000000140230, a genome-scale metabolic model of Candida dubliniensis (strain CD36 / ATCC MYA-646 / CBS 7987 / NCPF 3949 / NRRL Y-17841). It holds 19 reactions and 8 genes.
The model assigns no subsystems; reactions are grouped by the KEGG pathway of their KEGG reaction, so a group may be only a fragment of its pathway. Arrows are two-way because the pipeline did not curate directions.

- H(+) + NADH(2-) + folate ⇌ dihydrofolate(2-) + NAD(+) in the intracellular. dihydrofolate:NAD+ oxidoreductase (EC 1.5.1.3), encoded by DFR1.
- H(+) + NADH(2-) + dihydrofolate(2-) ⇌ (6S)-5,6,7,8-tetrahydrofolate + NAD(+) in the intracellular. 5,6,7,8-tetrahydrofolate:NAD+ oxidoreductase (EC 1.5.1.3), encoded by DFR1.
- 2 H(+) + 2 NADH(2-) + folate ⇌ (6S)-5,6,7,8-tetrahydrofolate + 2 NAD(+) in the intracellular. 5,6,7,8-tetrahydrofolate:NAD+ oxidoreductase (EC 1.5.1.3), encoded by DFR1.
- H(+) + dihydrofolate(2-) + NADPH ⇌ NADP(+) + (6S)-5,6,7,8-tetrahydrofolate in the intracellular. 5,6,7,8-tetrahydrofolate:NADP+ oxidoreductase (EC 1.5.1.3), encoded by DFR1.
- H(+) + NADPH + folate ⇌ dihydrofolate(2-) + NADP(+) in the intracellular. dihydrofolate:NADP+ oxidoreductase (EC 1.5.1.3), encoded by DFR1.
- H(+) + dihydrofolate(2-) + ADP + phosphate ⇌ ATP + L-glutamate + 7,8-dihydropteroate in the intracellular. 7,8-dihydropteroate:L-glutamate ligase (ADP-forming) (EC 6.3.2.12, 6.3.2.17), encoded by CD36_19030 or CD36_71120.
- 2-Amino-4-hydroxy-6-hydroxymethyl-7,8-dihydropteridine diphosphate + 4-aminobenzoate ⇌ diphosphate(3-) + 7,8-dihydropteroate in the intracellular. 2-amino-4-hydroxy-6-hydroxymethyl-7,8-dihydropteridine-diphosphate:4-aminobenzoate 2-amino-4-hydroxydihydropteridine-6-methenyltransferase (EC 2.5.1.15), encoded by FOL1.
- H2O + 7,8-dihydropteroate ⇌ 4-aminobenzoate + 2-amino-6-(hydroxymethyl)-7,8-dihydropteridin-4-ol in the intracellular. 2-amino-4-hydroxy-6-hydroxymethyl-7,8-dihydropteridine:4-aminobenzoate 2-amino-4-hydroxydihydropteridine-6-methenyltransferase (EC 2.5.1.15), encoded by FOL1.
- H(+) + 2-Amino-4-hydroxy-6-hydroxymethyl-7,8-dihydropteridine diphosphate + AMP ⇌ ATP + 2-amino-6-(hydroxymethyl)-7,8-dihydropteridin-4-ol in the intracellular. ATP:2-amino-4-hydroxy-6-hydroxymethyl-7,8-dihydropteridine 6'-pyrophosphotransferase (EC 2.7.6.3), encoded by FOL1.
- 7,8-dihydroneopterin ⇌ glycolaldehyde + 2-amino-6-(hydroxymethyl)-7,8-dihydropteridin-4-ol in the intracellular. 2-amino-4-hydroxy-6-(D-erythro-1,2,3-trihydroxypropyl)-7,8-dihydropteridine glycolaldehyde-lyase (EC 4.1.2.25), encoded by FOL1.
- chorismate(2-) + L-glutamine zwitterion ⇌ 4-amino-4-deoxychorismate(1-) + L-glutamate in the intracellular. chorismate:L-glutamine aminotransferase (EC 2.6.1.85), encoded by ABZ1.
- Tetrahydrofolyl-[Glu](n) + ATP + L-glutamate ⇌ Tetrahydrofolyl-[Glu](n) + ADP + phosphate in the intracellular. Tetrahydrofolyl-[Glu](n):L-glutamate gamma-ligase (ADP-forming) (EC 6.3.2.17), encoded by CD36_19030 or CD36_71120.
- ATP + (6S)-5,6,7,8-tetrahydrofolate + L-glutamate ⇌ a tetrahydrofolate-glutamate + ADP + phosphate in the intracellular. Tetrahydrofolate:L-glutamate gamma-ligase (ADP-forming) (EC 6.3.2.17), encoded by CD36_19030 or CD36_71120.
- 2 H(+) + 2 NADPH + folate ⇌ 2 NADP(+) + (6S)-5,6,7,8-tetrahydrofolate in the intracellular. 5,6,7,8-tetrahydrofolate:NADP+ oxidoreductase (EC 1.5.1.3), encoded by DFR1.
- H(+) + H2O + 7,8-dihydroneopterin 3'-triphosphate(4-) ⇌ 2,5-Diamino-6-(5'-triphosphoryl-3',4'-trihydroxy-2'-oxopentyl)- amino-4-oxopyrimidine in the intracellular. 2-Amino-4-hydroxy-6-(erythro-1,2,3-trihydroxypropyl) dihydropteridine triphosphate hydrolase (EC 3.5.4.16), encoded by CD36_54340.
- H(+) + triaminopyrimidine triphosphate ⇌ 2,5-Diamino-6-(5'-triphosphoryl-3',4'-trihydroxy-2'-oxopentyl)- amino-4-oxopyrimidine in the intracellular. 2,5-Diaminopyrimidine nucleoside triphosphate mutase (EC 3.5.4.16), encoded by CD36_54340.
- H(+) + H2O + GTP ⇌ Formamidopyrimidine nucleoside triphosphate in the intracellular. GTP 8,9-hydrolase (EC 3.5.4.16), encoded by CD36_54340.
- H2O + Formamidopyrimidine nucleoside triphosphate ⇌ 2 H(+) + formate + triaminopyrimidine triphosphate in the intracellular. formamidopyrimidine nucleoside triphosphate amidohydrolase (EC 3.5.4.16), encoded by CD36_54340.
- 3 H2O + 7,8-dihydroneopterin 3'-triphosphate(4-) ⇌ 2 H(+) + 3 phosphate + 7,8-dihydroneopterin in the intracellular. 2-Amino-4-hydroxy-6-(erythro-1,2,3-trihydroxypropyl) dihydropteridine triphosphate phosphohydrolase (alkaline optimum) (EC 3.1.3.1), encoded by CD36_08280 or PHO8.